One subsystem of ecModel_batch_improved (Yeast-Species-GEMs, ec_Zygosaccharomyces_rouxii_GEM), a genome-scale metabolic model of Zygosaccharomyces rouxii: 6 reactions and 2 genes.

- 2 acetyl-CoA → acetoacetyl-CoA + coenzyme A in the cytoplasm. acetyl-CoA C-acetyltransferase (EC 2.3.1.9), encoded by C5DPE5_ZYGRC.
- acetoacetyl-CoA + coenzyme A → 2 acetyl-CoA in the cytoplasm. acetyl-CoA C-acetyltransferase (reversible) (EC 2.3.1.9), encoded by C5DPE5_ZYGRC.
- acetoacetyl-CoA + acetyl-CoA + H2O + 0.0041646 prot_C5DP64 → 3-hydroxy-3-methylglutaryl-CoA + coenzyme A + H+ in the cytoplasm. hydroxymethylglutaryl CoA synthase (No1), encoded by C5DP64_ZYGRC.
- 2 acetyl-CoA → acetoacetyl-CoA + coenzyme A in the mitochondrion. acetyl-CoA C-acetyltransferase (EC 2.3.1.9), encoded by C5DPE5_ZYGRC.
- acetoacetyl-CoA + coenzyme A → 2 acetyl-CoA in the mitochondrion. acetyl-CoA C-acetyltransferase (reversible) (EC 2.3.1.9), encoded by C5DPE5_ZYGRC.
- acetoacetyl-CoA [mitochondrion] + acetyl-CoA [mitochondrion] + H2O [mitochondrion] + 0.0041646 prot_C5DP64 [cytoplasm] → 3-hydroxy-3-methylglutaryl-CoA [mitochondrion] + coenzyme A [mitochondrion] + H+ [mitochondrion]. hydroxymethylglutaryl CoA synthase (No1), encoded by C5DP64_ZYGRC.

Subsystem: Synthesis and degradation of ketone bodies